(R)-pantothenate biosynthesis in Vibrio astriarenae

Class: Cofactor biosynthesis. Proteins placed by automatic annotation (unreviewed entries).

Sub-pathway: (R)-pantoate from 3-methyl-2-oxobutanoate
Step 1 of 2: 3-methyl-2-oxobutanoate hydroxymethyltransferase (EC 2.1.2.11). Genes: panB (GT360_12030, A0A7Z2T4M6)
  (6R)-5,10-methylene-5,6,7,8-tetrahydrofolate + 3-methyl-2-oxobutanoate + H2O = 2-dehydropantoate + (6S)-5,6,7,8-tetrahydrofolate [RHEA:11824]
Step 2 of 2: 2-dehydropantoate 2-reductase (EC 1.1.1.169). Genes: panE (GT360_03485, A0A7Z2YF11)
  (R)-pantoate + NADP(+) = 2-dehydropantoate + NADPH + H(+) [RHEA:16233]

Sub-pathway: (R)-pantothenate from (R)-pantoate and beta-alanine
Step 1 of 1: pantoate--beta-alanine ligase (AMP-forming) (EC 6.3.2.1). Genes: panC (GT360_12035, A0A7Z2YEC6)
  (R)-pantoate + beta-alanine + ATP = (R)-pantothenate + AMP + diphosphate + H(+) [RHEA:10912]
